One subsystem of Chlorella Ohadii GEM (fayazsoleymani/c_ohadii_GEM), a genome-scale metabolic model of Chlorella ohadii: 5 reactions and 8 genes.

- ADP-alpha-D-glucose + H2O -> Amylose, X+1 glucose units + H+ + ADP in the chloroplast. starch synthase, no gene assigned.
- ADP-alpha-D-glucose + Amylose, X+1 glucose units -> Amylose, X+2 glucose units + H+ + ADP in the chloroplast. starch synthase, no gene assigned.
- Amylose, X+2 glucose units -> Starch in the chloroplast. amylose isomerase (EC 2.4.1.18), encoded by KAI7838933.1 and KAI7838934.1 and KAI7843062.1 and KAI7843063.1. KEGG R02110.
- succinate + L-selenocystathionine -> L-selenocysteine + O-succinyl-L-homoserine in the chloroplast. O4-succinyl-L-homoserine:L-selenocysteine Se-(3-amino-3-carboxypropyl)transferase;_chloroplast, encoded by KAI7839042.1.
- H+ + NADH + ferulate -> H2O + NAD+ + coniferaldehyde in the mitochondrion. Coniferyl aldehyde:NAD oxidoreductase_mitochondrion, encoded by KAI7838277.1 or KAI7843054.1 or KAI7845087.1.

Genes: KAI7838933.1, KAI7838934.1, KAI7843062.1, KAI7843063.1, KAI7839042.1, KAI7838277.1, KAI7843054.1, KAI7845087.1

Subsystem: starch synthesis